Organism: Vibrio mimicus. Proteins placed by automatic annotation (unreviewed entries).

Sub-pathway: D-ribose 5-phosphate from D-ribulose 5-phosphate (non-oxidative stage)
Step 1 of 1: ribose-5-phosphate isomerase (EC 5.3.1.6). Genes: rpiA (AL544_011430, A0A1D8S8J4)
  aldehydo-D-ribose 5-phosphate = D-ribulose 5-phosphate [RHEA:14657]

Sub-pathway: D-glyceraldehyde 3-phosphate and beta-D-fructose 6-phosphate from D-ribose 5-phosphate and D-xylulose 5-phosphate (non-oxidative stage)
Step 2 of 3: transaldolase (EC 2.2.1.2). Genes: tal (AL544_004200, A0A2J9VK09)
  D-sedoheptulose 7-phosphate + D-glyceraldehyde 3-phosphate = D-erythrose 4-phosphate + beta-D-fructose 6-phosphate [RHEA:17053]

Sub-pathway: D-ribulose 5-phosphate from D-glucose 6-phosphate (oxidative stage)
Step 1 of 3: glucose-6-phosphate dehydrogenase (NADP(+)) (EC 1.1.1.49); glucose-6-phosphate dehydrogenase [NAD(P)(+)] (EC 1.1.1.363). Genes: zwf (AL544_001360, A0A2J9VIP4)
  D-glucose 6-phosphate + NADP(+) = 6-phospho-D-glucono-1,5-lactone + NADPH + H(+) [RHEA:15841]
Step 2 of 3: 6-phosphogluconolactonase (EC 3.1.1.31). Genes: pgl (AL544_001355, A0A2J9VIN0)
  6-phospho-D-glucono-1,5-lactone + H2O = 6-phospho-D-gluconate + H(+) [RHEA:12556]
Step 3 of 3: phosphogluconate dehydrogenase (NADP(+)-dependent, decarboxylating) (EC 1.1.1.44). Genes: AL544_001350 (A0A1D8SI25)
  6-phospho-D-gluconate + NADP(+) = D-ribulose 5-phosphate + CO2 + NADPH [RHEA:10116]

Pathway: pentose phosphate pathway (carbohydrate degradation) in Vibrio mimicus.
